# Cytoskeleton organisation > nuclear dynamics > nuclear movement > myosin-SUN-WIP adaptor (WIT)

Organism: Setaria viridis
Source: MapMan bin assignment (PLAZA 5.0)

Genes assigned to this bin (2):
- LOC117848971 (WPP domain-interacting tail-anchored protein 1)
- LOC117857979 (WPP domain-interacting tail-anchored protein 1)

Identifier: 20.4.2.2
Parent bin: Cytoskeleton organisation > nuclear dynamics > nuclear movement
